Biosynthesis of secondary metabolites in Saccharomyces eubayanus (part 3 of 5)
Subsystem of ecModel_batch (Yeast-Species-GEMs, ec_Saccharomyces_eubayanus_GEM), a genome-scale metabolic model of Saccharomyces eubayanus. It holds 716 reactions and 257 genes.

reaction | equation | compartment | EC | gene rule | PMID
r_0555No1: hydroxybenzoate octaprenyltransferase (No1) | 4-hydroxybenzoate [mitochondrion] + hexaprenyl diphosphate [mitochondrion] + 8.4175e-05 prot_A0A0L8RCN1 [cytoplasm] → 3-hexaprenyl-4-hydroxybenzoic acid [mitochondrion] + diphosphate [mitochondrion] | several | - | COQ2 | -
r_2175: trans-2-enoyl-CoA reductase (n-C14:0CoA) | H+ + NADPH + trans-tetradec-2-enoyl-CoA → myristoyl-CoA + NADP(+) | endoplasmic reticulum membrane | 1.3.1.93 | TSC13 | -
r_2155No1: elongase I (3-oxopalmitoyl-CoA) (No1) | malonyl-CoA [endoplasmic reticulum membrane] + H+ [endoplasmic reticulum membrane] + myristoyl-CoA [endoplasmic reticulum membrane] + 2.0129e-05 prot_A0A0L8RG70 [cytoplasm] → CO2 [endoplasmic reticulum membrane] + CoA [endoplasmic reticulum membrane] + 3-oxopalmitoyl-CoA [endoplasmic reticulum membrane] | several | - | ELO1 | -
r_2176: trans-2-enoyl-CoA reductase (n-C16:0CoA) | H+ + NADPH + trans-hexadec-2-enoyl-CoA → palmitoyl-CoA + NADP(+) | endoplasmic reticulum membrane | 1.3.1.93 | TSC13 | -
r_2308: glycerol-3-phosphate acyltransferase (16:0), ER membrane | palmitoyl-CoA + glycerol 3-phosphate → CoA + 1-acyl-sn-glycerol 3-phosphate (16:0) | endoplasmic reticulum membrane | 2.3.1.15, 2.3.1.42 | SCT1 or GPT2 | -
r_2332: 1-acyl-sn-glycerol-3-phosphate acyltransferase (1-16:0, 2-16:1), ER membrane | palmitoleoyl-CoA(4-) + 1-acyl-sn-glycerol 3-phosphate (16:0) → CoA + phosphatidate (1-16:0, 2-16:1) | endoplasmic reticulum membrane | 2.3.1.23, 2.3.1.51 | ALE1 | -
r_2344: PA phosphatase (1-16:0, 2-16:1), ER membrane | H2O + phosphatidate (1-16:0, 2-16:1) → phosphate + diglyceride (1-16:0, 2-16:1) | endoplasmic reticulum membrane | 3.1.3.4 | PAH1 | -
r_2512: DAG kinase (1-16:0, 2-16:1), ER membrane | diglyceride (1-16:0, 2-16:1) + CTP → H+ + phosphatidate (1-16:0, 2-16:1) + CDP | endoplasmic reticulum membrane | 2.7.1.174 | DGK1 | -
r_2432No1: CDP-diacylglycerol synthase (1-16:0, 2-16:1), ER membrane (No1) | H+ [endoplasmic reticulum membrane] + phosphatidate (1-16:0, 2-16:1) [endoplasmic reticulum membrane] + CTP [endoplasmic reticulum membrane] + 3.1141e-05 prot_A0A0L8RNI6 [cytoplasm] → diphosphate [endoplasmic reticulum membrane] + CDP-diacylglycerol (1-16:0, 2-16:1) [endoplasmic reticulum membrane] | several | - | CDS1 | -
r_2446No1: PS synthase (1-16:0, 2-16:1), ER membrane (No1) | CDP-diacylglycerol (1-16:0, 2-16:1) [endoplasmic reticulum membrane] + L-serine [endoplasmic reticulum membrane] + 0.00017921 prot_A0A0L8RKF8 [cytoplasm] → H+ [endoplasmic reticulum membrane] + CMP [endoplasmic reticulum membrane] + phosphatidyl-L-serine (1-16:0, 2-16:1) [endoplasmic reticulum membrane] | several | - | CHO1 | -
r_2432_REVNo1: CDP-diacylglycerol synthase (1-16:0, 2-16:1), ER membrane (reversible) (No1) | diphosphate [endoplasmic reticulum membrane] + CDP-diacylglycerol (1-16:0, 2-16:1) [endoplasmic reticulum membrane] + 3.1141e-05 prot_A0A0L8RNI6 [cytoplasm] → H+ [endoplasmic reticulum membrane] + phosphatidate (1-16:0, 2-16:1) [endoplasmic reticulum membrane] + CTP [endoplasmic reticulum membrane] | several | - | CDS1 | -
r_2513: DAG kinase (1-16:1, 2-16:1), ER membrane | diglyceride (1-16:1, 2-16:1) + CTP → H+ + phosphatidate (1-16:1, 2-16:1) + CDP | endoplasmic reticulum membrane | 2.7.1.174 | DGK1 | -
r_2346: PA phosphatase (1-16:1, 2-16:1), ER membrane | H2O + phosphatidate (1-16:1, 2-16:1) → phosphate + diglyceride (1-16:1, 2-16:1) | endoplasmic reticulum membrane | 3.1.3.4 | PAH1 | -
r_2521: ethanolaminephosphotransferase (1-16:1, 2-16:1), ER membrane | diglyceride (1-16:1, 2-16:1) + CDP-ethanolamine → H+ + CMP + phosphatidylethanolamine (1-16:1, 2-16:1) | endoplasmic reticulum membrane | 2.7.8.1, 2.7.8.2 | EPT1 | -
arm_r_2489: PE methyltransferase (1-16:1, 2-16:1), ER membrane (arm) | S-adenosyl-L-methionine + phosphatidylethanolamine (1-16:1, 2-16:1) → pmet_r_2489 | endoplasmic reticulum membrane | - | CHO2 or OPI3 | -
r_2489No1: PE methyltransferase (1-16:1, 2-16:1), ER membrane (No1) | 9.7012e-06 prot_A0A0L8RJQ0 [cytoplasm] + pmet_r_2489 [endoplasmic reticulum membrane] → H+ [endoplasmic reticulum membrane] + S-adenosyl-L-homocysteine [endoplasmic reticulum membrane] + phosphatidyl-N-methylethanolamine (1-16:1, 2-16:1) [endoplasmic reticulum membrane] | several | - | CHO2 | -
r_2497No1: phosphatidyl-N-methylethanolamine methyltransferase (1-16:1, 2-16:1), ER membrane (No1) | S-adenosyl-L-methionine [endoplasmic reticulum membrane] + phosphatidyl-N-methylethanolamine (1-16:1, 2-16:1) [endoplasmic reticulum membrane] + 3.9683e-05 prot_A0A0L8RH39 [cytoplasm] → H+ [endoplasmic reticulum membrane] + S-adenosyl-L-homocysteine [endoplasmic reticulum membrane] + phosphatidyl-N,N-dimethylethanolamine (1-16:1, 2-16:1) [endoplasmic reticulum membrane] | several | - | OPI3 | -
r_2505No1: phosphatidyl-N,N-dimethylethanolamine methyltransferase (1-16:1, 2-16:1), ER membrane (No1) | S-adenosyl-L-methionine [endoplasmic reticulum membrane] + phosphatidyl-N,N-dimethylethanolamine (1-16:1, 2-16:1) [endoplasmic reticulum membrane] + 3.9683e-05 prot_A0A0L8RH39 [cytoplasm] → H+ [endoplasmic reticulum membrane] + S-adenosyl-L-homocysteine [endoplasmic reticulum membrane] + phosphatidylcholine (1-16:1, 2-16:1) [endoplasmic reticulum membrane] | several | - | OPI3 | -
r_2489No2: PE methyltransferase (1-16:1, 2-16:1), ER membrane (No2) | 3.9683e-05 prot_A0A0L8RH39 [cytoplasm] + pmet_r_2489 [endoplasmic reticulum membrane] → H+ [endoplasmic reticulum membrane] + S-adenosyl-L-homocysteine [endoplasmic reticulum membrane] + phosphatidyl-N-methylethanolamine (1-16:1, 2-16:1) [endoplasmic reticulum membrane] | several | - | OPI3 | -
r_2529: cholinephosphotransferase (1-16:1, 2-16:1), ER membrane | diglyceride (1-16:1, 2-16:1) + CDP-choline → H+ + CMP + phosphatidylcholine (1-16:1, 2-16:1) | endoplasmic reticulum membrane | 2.7.8.1, 2.7.8.2 | EPT1 or CPT1 | -
r_2433No1: CDP-diacylglycerol synthase (1-16:1, 2-16:1), ER membrane (No1) | H+ [endoplasmic reticulum membrane] + phosphatidate (1-16:1, 2-16:1) [endoplasmic reticulum membrane] + CTP [endoplasmic reticulum membrane] + 3.1141e-05 prot_A0A0L8RNI6 [cytoplasm] → diphosphate [endoplasmic reticulum membrane] + CDP-diacylglycerol (1-16:1, 2-16:1) [endoplasmic reticulum membrane] | several | - | CDS1 | -
r_2447No1: PS synthase (1-16:1, 2-16:1), ER membrane (No1) | CDP-diacylglycerol (1-16:1, 2-16:1) [endoplasmic reticulum membrane] + L-serine [endoplasmic reticulum membrane] + 0.00017921 prot_A0A0L8RKF8 [cytoplasm] → H+ [endoplasmic reticulum membrane] + CMP [endoplasmic reticulum membrane] + phosphatidyl-L-serine (1-16:1, 2-16:1) [endoplasmic reticulum membrane] | several | - | CHO1 | -
r_2433_REVNo1: CDP-diacylglycerol synthase (1-16:1, 2-16:1), ER membrane (reversible) (No1) | diphosphate [endoplasmic reticulum membrane] + CDP-diacylglycerol (1-16:1, 2-16:1) [endoplasmic reticulum membrane] + 3.1141e-05 prot_A0A0L8RNI6 [cytoplasm] → H+ [endoplasmic reticulum membrane] + phosphatidate (1-16:1, 2-16:1) [endoplasmic reticulum membrane] + CTP [endoplasmic reticulum membrane] | several | - | CDS1 | -
r_2514: DAG kinase (1-18:0, 2-16:1), ER membrane | diglyceride (1-18:0, 2-16:1) + CTP → H+ + phosphatidate (1-18:0, 2-16:1) + CDP | endoplasmic reticulum membrane | 2.7.1.174 | DGK1 | -
r_2348: PA phosphatase (1-18:0, 2-16:1), ER membrane | H2O + phosphatidate (1-18:0, 2-16:1) → phosphate + diglyceride (1-18:0, 2-16:1) | endoplasmic reticulum membrane | 3.1.3.4 | PAH1 | -
r_2522: ethanolaminephosphotransferase (1-18:0, 2-16:1), ER membrane | diglyceride (1-18:0, 2-16:1) + CDP-ethanolamine → H+ + CMP + phosphatidylethanolamine (1-18:0, 2-16:1) | endoplasmic reticulum membrane | 2.7.8.1, 2.7.8.2 | EPT1 | -
arm_r_2490: PE methyltransferase (1-18:0, 2-16:1), ER membrane (arm) | S-adenosyl-L-methionine + phosphatidylethanolamine (1-18:0, 2-16:1) → pmet_r_2490 | endoplasmic reticulum membrane | - | CHO2 or OPI3 | -
r_2490No1: PE methyltransferase (1-18:0, 2-16:1), ER membrane (No1) | 9.7012e-06 prot_A0A0L8RJQ0 [cytoplasm] + pmet_r_2490 [endoplasmic reticulum membrane] → H+ [endoplasmic reticulum membrane] + S-adenosyl-L-homocysteine [endoplasmic reticulum membrane] + phosphatidyl-N-methylethanolamine (1-18:0, 2-16:1) [endoplasmic reticulum membrane] | several | - | CHO2 | -
r_2498No1: phosphatidyl-N-methylethanolamine methyltransferase (1-18:0, 2-16:1), ER membrane (No1) | S-adenosyl-L-methionine [endoplasmic reticulum membrane] + phosphatidyl-N-methylethanolamine (1-18:0, 2-16:1) [endoplasmic reticulum membrane] + 3.9683e-05 prot_A0A0L8RH39 [cytoplasm] → H+ [endoplasmic reticulum membrane] + S-adenosyl-L-homocysteine [endoplasmic reticulum membrane] + phosphatidyl-N,N-dimethylethanolamine (1-18:0, 2-16:1) [endoplasmic reticulum membrane] | several | - | OPI3 | -
r_2506No1: phosphatidyl-N,N-dimethylethanolamine methyltransferase (1-18:0, 2-16:1), ER membrane (No1) | S-adenosyl-L-methionine [endoplasmic reticulum membrane] + phosphatidyl-N,N-dimethylethanolamine (1-18:0, 2-16:1) [endoplasmic reticulum membrane] + 3.9683e-05 prot_A0A0L8RH39 [cytoplasm] → H+ [endoplasmic reticulum membrane] + S-adenosyl-L-homocysteine [endoplasmic reticulum membrane] + phosphatidylcholine (1-18:0, 2-16:1) [endoplasmic reticulum membrane] | several | - | OPI3 | -
r_2490No2: PE methyltransferase (1-18:0, 2-16:1), ER membrane (No2) | 3.9683e-05 prot_A0A0L8RH39 [cytoplasm] + pmet_r_2490 [endoplasmic reticulum membrane] → H+ [endoplasmic reticulum membrane] + S-adenosyl-L-homocysteine [endoplasmic reticulum membrane] + phosphatidyl-N-methylethanolamine (1-18:0, 2-16:1) [endoplasmic reticulum membrane] | several | - | OPI3 | -
r_2530: cholinephosphotransferase (1-18:0, 2-16:1), ER membrane | diglyceride (1-18:0, 2-16:1) + CDP-choline → H+ + CMP + phosphatidylcholine (1-18:0, 2-16:1) | endoplasmic reticulum membrane | 2.7.8.1, 2.7.8.2 | EPT1 or CPT1 | -
r_2434No1: CDP-diacylglycerol synthase (1-18:0, 2-16:1), ER membrane (No1) | H+ [endoplasmic reticulum membrane] + phosphatidate (1-18:0, 2-16:1) [endoplasmic reticulum membrane] + CTP [endoplasmic reticulum membrane] + 3.1141e-05 prot_A0A0L8RNI6 [cytoplasm] → diphosphate [endoplasmic reticulum membrane] + CDP-diacylglycerol (1-18:0, 2-16:1) [endoplasmic reticulum membrane] | several | - | CDS1 | -
r_2448No1: PS synthase (1-18:0, 2-16:1), ER membrane (No1) | CDP-diacylglycerol (1-18:0, 2-16:1) [endoplasmic reticulum membrane] + L-serine [endoplasmic reticulum membrane] + 0.00017921 prot_A0A0L8RKF8 [cytoplasm] → H+ [endoplasmic reticulum membrane] + CMP [endoplasmic reticulum membrane] + phosphatidyl-L-serine (1-18:0, 2-16:1) [endoplasmic reticulum membrane] | several | - | CHO1 | -
r_2434_REVNo1: CDP-diacylglycerol synthase (1-18:0, 2-16:1), ER membrane (reversible) (No1) | diphosphate [endoplasmic reticulum membrane] + CDP-diacylglycerol (1-18:0, 2-16:1) [endoplasmic reticulum membrane] + 3.1141e-05 prot_A0A0L8RNI6 [cytoplasm] → H+ [endoplasmic reticulum membrane] + phosphatidate (1-18:0, 2-16:1) [endoplasmic reticulum membrane] + CTP [endoplasmic reticulum membrane] | several | - | CDS1 | -
r_2515: DAG kinase (1-18:1, 2-16:1), ER membrane | diglyceride (1-18:1, 2-16:1) + CTP → H+ + phosphatidate (1-18:1, 2-16:1) + CDP | endoplasmic reticulum membrane | 2.7.1.174 | DGK1 | -
r_2350: PA phosphatase (1-18:1, 2-16:1), ER membrane | H2O + phosphatidate (1-18:1, 2-16:1) → phosphate + diglyceride (1-18:1, 2-16:1) | endoplasmic reticulum membrane | 3.1.3.4 | PAH1 | -
r_2523: ethanolaminephosphotransferase (1-18:1, 2-16:1), ER membrane | diglyceride (1-18:1, 2-16:1) + CDP-ethanolamine → H+ + CMP + phosphatidylethanolamine (1-18:1, 2-16:1) | endoplasmic reticulum membrane | 2.7.8.1, 2.7.8.2 | EPT1 | -
arm_r_2491: PE methyltransferase (1-18:1, 2-16:1), ER membrane (arm) | S-adenosyl-L-methionine + phosphatidylethanolamine (1-18:1, 2-16:1) → pmet_r_2491 | endoplasmic reticulum membrane | - | CHO2 or OPI3 | -
r_2491No1: PE methyltransferase (1-18:1, 2-16:1), ER membrane (No1) | 9.7012e-06 prot_A0A0L8RJQ0 [cytoplasm] + pmet_r_2491 [endoplasmic reticulum membrane] → H+ [endoplasmic reticulum membrane] + S-adenosyl-L-homocysteine [endoplasmic reticulum membrane] + phosphatidyl-N-methylethanolamine (1-18:1, 2-16:1) [endoplasmic reticulum membrane] | several | - | CHO2 | -
r_2499No1: phosphatidyl-N-methylethanolamine methyltransferase (1-18:1, 2-16:1), ER membrane (No1) | S-adenosyl-L-methionine [endoplasmic reticulum membrane] + phosphatidyl-N-methylethanolamine (1-18:1, 2-16:1) [endoplasmic reticulum membrane] + 3.9683e-05 prot_A0A0L8RH39 [cytoplasm] → H+ [endoplasmic reticulum membrane] + S-adenosyl-L-homocysteine [endoplasmic reticulum membrane] + phosphatidyl-N,N-dimethylethanolamine (1-18:1, 2-16:1) [endoplasmic reticulum membrane] | several | - | OPI3 | -
r_2507No1: phosphatidyl-N,N-dimethylethanolamine methyltransferase (1-18:1, 2-16:1), ER membrane (No1) | S-adenosyl-L-methionine [endoplasmic reticulum membrane] + phosphatidyl-N,N-dimethylethanolamine (1-18:1, 2-16:1) [endoplasmic reticulum membrane] + 3.9683e-05 prot_A0A0L8RH39 [cytoplasm] → H+ [endoplasmic reticulum membrane] + S-adenosyl-L-homocysteine [endoplasmic reticulum membrane] + phosphatidylcholine (1-18:1, 2-16:1) [endoplasmic reticulum membrane] | several | - | OPI3 | -
r_2491No2: PE methyltransferase (1-18:1, 2-16:1), ER membrane (No2) | 3.9683e-05 prot_A0A0L8RH39 [cytoplasm] + pmet_r_2491 [endoplasmic reticulum membrane] → H+ [endoplasmic reticulum membrane] + S-adenosyl-L-homocysteine [endoplasmic reticulum membrane] + phosphatidyl-N-methylethanolamine (1-18:1, 2-16:1) [endoplasmic reticulum membrane] | several | - | OPI3 | -
r_2531: cholinephosphotransferase (1-18:1, 2-16:1), ER membrane | diglyceride (1-18:1, 2-16:1) + CDP-choline → H+ + CMP + phosphatidylcholine (1-18:1, 2-16:1) | endoplasmic reticulum membrane | 2.7.8.1, 2.7.8.2 | EPT1 or CPT1 | -
r_2435No1: CDP-diacylglycerol synthase (1-18:1, 2-16:1), ER membrane (No1) | H+ [endoplasmic reticulum membrane] + phosphatidate (1-18:1, 2-16:1) [endoplasmic reticulum membrane] + CTP [endoplasmic reticulum membrane] + 3.1141e-05 prot_A0A0L8RNI6 [cytoplasm] → diphosphate [endoplasmic reticulum membrane] + CDP-diacylglycerol (1-18:1, 2-16:1) [endoplasmic reticulum membrane] | several | - | CDS1 | -
r_2449No1: PS synthase (1-18:1, 2-16:1), ER membrane (No1) | CDP-diacylglycerol (1-18:1, 2-16:1) [endoplasmic reticulum membrane] + L-serine [endoplasmic reticulum membrane] + 0.00017921 prot_A0A0L8RKF8 [cytoplasm] → H+ [endoplasmic reticulum membrane] + CMP [endoplasmic reticulum membrane] + phosphatidyl-L-serine (1-18:1, 2-16:1) [endoplasmic reticulum membrane] | several | - | CHO1 | -
r_2435_REVNo1: CDP-diacylglycerol synthase (1-18:1, 2-16:1), ER membrane (reversible) (No1) | diphosphate [endoplasmic reticulum membrane] + CDP-diacylglycerol (1-18:1, 2-16:1) [endoplasmic reticulum membrane] + 3.1141e-05 prot_A0A0L8RNI6 [cytoplasm] → H+ [endoplasmic reticulum membrane] + phosphatidate (1-18:1, 2-16:1) [endoplasmic reticulum membrane] + CTP [endoplasmic reticulum membrane] | several | - | CDS1 | -
r_2516: DAG kinase (1-16:0, 2-18:1), ER membrane | diglyceride (1-16:0, 2-18:1) + CTP → H+ + phosphatidate (1-16:0, 2-18:1) + CDP | endoplasmic reticulum membrane | 2.7.1.174 | DGK1 | -
r_2345: PA phosphatase (1-16:0, 2-18:1), ER membrane | H2O + phosphatidate (1-16:0, 2-18:1) → phosphate + diglyceride (1-16:0, 2-18:1) | endoplasmic reticulum membrane | 3.1.3.4 | PAH1 | -
r_2524: ethanolaminephosphotransferase (1-16:0, 2-18:1), ER membrane | diglyceride (1-16:0, 2-18:1) + CDP-ethanolamine → H+ + CMP + phosphatidylethanolamine (1-16:0, 2-18:1) | endoplasmic reticulum membrane | 2.7.8.1, 2.7.8.2 | EPT1 | -
arm_r_2492: PE methyltransferase (1-16:0, 2-18:1), ER membrane (arm) | S-adenosyl-L-methionine + phosphatidylethanolamine (1-16:0, 2-18:1) → pmet_r_2492 | endoplasmic reticulum membrane | - | CHO2 or OPI3 | -
r_2492No1: PE methyltransferase (1-16:0, 2-18:1), ER membrane (No1) | 9.7012e-06 prot_A0A0L8RJQ0 [cytoplasm] + pmet_r_2492 [endoplasmic reticulum membrane] → H+ [endoplasmic reticulum membrane] + S-adenosyl-L-homocysteine [endoplasmic reticulum membrane] + phosphatidyl-N-methylethanolamine (1-16:0, 2-18:1) [endoplasmic reticulum membrane] | several | - | CHO2 | -
r_2500No1: phosphatidyl-N-methylethanolamine methyltransferase (1-16:0, 2-18:1), ER membrane (No1) | S-adenosyl-L-methionine [endoplasmic reticulum membrane] + phosphatidyl-N-methylethanolamine (1-16:0, 2-18:1) [endoplasmic reticulum membrane] + 3.9683e-05 prot_A0A0L8RH39 [cytoplasm] → H+ [endoplasmic reticulum membrane] + S-adenosyl-L-homocysteine [endoplasmic reticulum membrane] + phosphatidyl-N,N-dimethylethanolamine (1-16:0, 2-18:1) [endoplasmic reticulum membrane] | several | - | OPI3 | -
r_2508No1: phosphatidyl-N,N-dimethylethanolamine methyltransferase (1-16:0, 2-18:1), ER membrane (No1) | S-adenosyl-L-methionine [endoplasmic reticulum membrane] + phosphatidyl-N,N-dimethylethanolamine (1-16:0, 2-18:1) [endoplasmic reticulum membrane] + 3.9683e-05 prot_A0A0L8RH39 [cytoplasm] → H+ [endoplasmic reticulum membrane] + S-adenosyl-L-homocysteine [endoplasmic reticulum membrane] + phosphatidylcholine (1-16:0, 2-18:1) [endoplasmic reticulum membrane] | several | - | OPI3 | -
r_2492No2: PE methyltransferase (1-16:0, 2-18:1), ER membrane (No2) | 3.9683e-05 prot_A0A0L8RH39 [cytoplasm] + pmet_r_2492 [endoplasmic reticulum membrane] → H+ [endoplasmic reticulum membrane] + S-adenosyl-L-homocysteine [endoplasmic reticulum membrane] + phosphatidyl-N-methylethanolamine (1-16:0, 2-18:1) [endoplasmic reticulum membrane] | several | - | OPI3 | -
r_2532: cholinephosphotransferase (1-16:0, 2-18:1), ER membrane | diglyceride (1-16:0, 2-18:1) + CDP-choline → H+ + CMP + phosphatidylcholine (1-16:0, 2-18:1) | endoplasmic reticulum membrane | 2.7.8.1, 2.7.8.2 | EPT1 or CPT1 | -
r_2436No1: CDP-diacylglycerol synthase (1-16:0, 2-18:1), ER membrane (No1) | H+ [endoplasmic reticulum membrane] + phosphatidate (1-16:0, 2-18:1) [endoplasmic reticulum membrane] + CTP [endoplasmic reticulum membrane] + 3.1141e-05 prot_A0A0L8RNI6 [cytoplasm] → diphosphate [endoplasmic reticulum membrane] + CDP-diacylglycerol (1-16:0, 2-18:1) [endoplasmic reticulum membrane] | several | - | CDS1 | -
r_2450No1: PS synthase (1-16:0, 2-18:1), ER membrane (No1) | CDP-diacylglycerol (1-16:0, 2-18:1) [endoplasmic reticulum membrane] + L-serine [endoplasmic reticulum membrane] + 0.00017921 prot_A0A0L8RKF8 [cytoplasm] → H+ [endoplasmic reticulum membrane] + CMP [endoplasmic reticulum membrane] + phosphatidyl-L-serine (1-16:0, 2-18:1) [endoplasmic reticulum membrane] | several | - | CHO1 | -
r_2436_REVNo1: CDP-diacylglycerol synthase (1-16:0, 2-18:1), ER membrane (reversible) (No1) | diphosphate [endoplasmic reticulum membrane] + CDP-diacylglycerol (1-16:0, 2-18:1) [endoplasmic reticulum membrane] + 3.1141e-05 prot_A0A0L8RNI6 [cytoplasm] → H+ [endoplasmic reticulum membrane] + phosphatidate (1-16:0, 2-18:1) [endoplasmic reticulum membrane] + CTP [endoplasmic reticulum membrane] | several | - | CDS1 | -
r_2517: DAG kinase (1-16:1, 2-18:1), ER membrane | diglyceride (1-16:1, 2-18:1) + CTP → H+ + phosphatidate (1-16:1, 2-18:1) + CDP | endoplasmic reticulum membrane | 2.7.1.174 | DGK1 | -
r_2347: PA phosphatase (1-16:1, 2-18:1), ER membrane | H2O + phosphatidate (1-16:1, 2-18:1) → phosphate + diglyceride (1-16:1, 2-18:1) | endoplasmic reticulum membrane | 3.1.3.4 | PAH1 | -
r_2525: ethanolaminephosphotransferase (1-16:1, 2-18:1), ER membrane | diglyceride (1-16:1, 2-18:1) + CDP-ethanolamine → H+ + CMP + phosphatidylethanolamine (1-16:1, 2-18:1) | endoplasmic reticulum membrane | 2.7.8.1, 2.7.8.2 | EPT1 | -
arm_r_2493: PE methyltransferase (1-16:1, 2-18:1), ER membrane (arm) | S-adenosyl-L-methionine + phosphatidylethanolamine (1-16:1, 2-18:1) → pmet_r_2493 | endoplasmic reticulum membrane | - | CHO2 or OPI3 | -
r_2493No1: PE methyltransferase (1-16:1, 2-18:1), ER membrane (No1) | 9.7012e-06 prot_A0A0L8RJQ0 [cytoplasm] + pmet_r_2493 [endoplasmic reticulum membrane] → H+ [endoplasmic reticulum membrane] + S-adenosyl-L-homocysteine [endoplasmic reticulum membrane] + phosphatidyl-N-methylethanolamine (1-16:1, 2-18:1) [endoplasmic reticulum membrane] | several | - | CHO2 | -
r_2501No1: phosphatidyl-N-methylethanolamine methyltransferase (1-16:1, 2-18:1), ER membrane (No1) | S-adenosyl-L-methionine [endoplasmic reticulum membrane] + phosphatidyl-N-methylethanolamine (1-16:1, 2-18:1) [endoplasmic reticulum membrane] + 3.9683e-05 prot_A0A0L8RH39 [cytoplasm] → H+ [endoplasmic reticulum membrane] + S-adenosyl-L-homocysteine [endoplasmic reticulum membrane] + phosphatidyl-N,N-dimethylethanolamine (1-16:1, 2-18:1) [endoplasmic reticulum membrane] | several | - | OPI3 | -
r_2509No1: phosphatidyl-N,N-dimethylethanolamine methyltransferase (1-16:1, 2-18:1), ER membrane (No1) | S-adenosyl-L-methionine [endoplasmic reticulum membrane] + phosphatidyl-N,N-dimethylethanolamine (1-16:1, 2-18:1) [endoplasmic reticulum membrane] + 3.9683e-05 prot_A0A0L8RH39 [cytoplasm] → H+ [endoplasmic reticulum membrane] + S-adenosyl-L-homocysteine [endoplasmic reticulum membrane] + phosphatidylcholine (1-16:1, 2-18:1) [endoplasmic reticulum membrane] | several | - | OPI3 | -
r_2493No2: PE methyltransferase (1-16:1, 2-18:1), ER membrane (No2) | 3.9683e-05 prot_A0A0L8RH39 [cytoplasm] + pmet_r_2493 [endoplasmic reticulum membrane] → H+ [endoplasmic reticulum membrane] + S-adenosyl-L-homocysteine [endoplasmic reticulum membrane] + phosphatidyl-N-methylethanolamine (1-16:1, 2-18:1) [endoplasmic reticulum membrane] | several | - | OPI3 | -
r_2533: cholinephosphotransferase (1-16:1, 2-18:1), ER membrane | diglyceride (1-16:1, 2-18:1) + CDP-choline → H+ + CMP + phosphatidylcholine (1-16:1, 2-18:1) | endoplasmic reticulum membrane | 2.7.8.1, 2.7.8.2 | EPT1 or CPT1 | -
r_2437No1: CDP-diacylglycerol synthase (1-16:1, 2-18:1), ER membrane (No1) | H+ [endoplasmic reticulum membrane] + phosphatidate (1-16:1, 2-18:1) [endoplasmic reticulum membrane] + CTP [endoplasmic reticulum membrane] + 3.1141e-05 prot_A0A0L8RNI6 [cytoplasm] → diphosphate [endoplasmic reticulum membrane] + CDP-diacylglycerol (1-16:1, 2-18:1) [endoplasmic reticulum membrane] | several | - | CDS1 | -
r_2451No1: PS synthase (1-16:1, 2-18:1), ER membrane (No1) | CDP-diacylglycerol (1-16:1, 2-18:1) [endoplasmic reticulum membrane] + L-serine [endoplasmic reticulum membrane] + 0.00017921 prot_A0A0L8RKF8 [cytoplasm] → H+ [endoplasmic reticulum membrane] + CMP [endoplasmic reticulum membrane] + phosphatidyl-L-serine (1-16:1, 2-18:1) [endoplasmic reticulum membrane] | several | - | CHO1 | -
r_2437_REVNo1: CDP-diacylglycerol synthase (1-16:1, 2-18:1), ER membrane (reversible) (No1) | diphosphate [endoplasmic reticulum membrane] + CDP-diacylglycerol (1-16:1, 2-18:1) [endoplasmic reticulum membrane] + 3.1141e-05 prot_A0A0L8RNI6 [cytoplasm] → H+ [endoplasmic reticulum membrane] + phosphatidate (1-16:1, 2-18:1) [endoplasmic reticulum membrane] + CTP [endoplasmic reticulum membrane] | several | - | CDS1 | -
r_2518: DAG kinase (1-18:0, 2-18:1), ER membrane | diglyceride (1-18:0, 2-18:1) + CTP → H+ + phosphatidate (1-18:0, 2-18:1) + CDP | endoplasmic reticulum membrane | 2.7.1.174 | DGK1 | -
r_2349: PA phosphatase (1-18:0, 2-18:1), ER membrane | H2O + phosphatidate (1-18:0, 2-18:1) → phosphate + diglyceride (1-18:0, 2-18:1) | endoplasmic reticulum membrane | 3.1.3.4 | PAH1 | -
r_2526: ethanolaminephosphotransferase (1-18:0, 2-18:1), ER membrane | diglyceride (1-18:0, 2-18:1) + CDP-ethanolamine → H+ + CMP + phosphatidylethanolamine (1-18:0, 2-18:1) | endoplasmic reticulum membrane | 2.7.8.1, 2.7.8.2 | EPT1 | -
arm_r_2494: PE methyltransferase (1-18:0, 2-18:1), ER membrane (arm) | S-adenosyl-L-methionine + phosphatidylethanolamine (1-18:0, 2-18:1) → pmet_r_2494 | endoplasmic reticulum membrane | - | CHO2 or OPI3 | -
r_2494No1: PE methyltransferase (1-18:0, 2-18:1), ER membrane (No1) | 9.7012e-06 prot_A0A0L8RJQ0 [cytoplasm] + pmet_r_2494 [endoplasmic reticulum membrane] → H+ [endoplasmic reticulum membrane] + S-adenosyl-L-homocysteine [endoplasmic reticulum membrane] + phosphatidyl-N-methylethanolamine (1-18:0, 2-18:1) [endoplasmic reticulum membrane] | several | - | CHO2 | -
r_2502No1: phosphatidyl-N-methylethanolamine methyltransferase (1-18:0, 2-18:1), ER membrane (No1) | S-adenosyl-L-methionine [endoplasmic reticulum membrane] + phosphatidyl-N-methylethanolamine (1-18:0, 2-18:1) [endoplasmic reticulum membrane] + 3.9683e-05 prot_A0A0L8RH39 [cytoplasm] → H+ [endoplasmic reticulum membrane] + S-adenosyl-L-homocysteine [endoplasmic reticulum membrane] + phosphatidyl-N,N-dimethylethanolamine (1-18:0, 2-18:1) [endoplasmic reticulum membrane] | several | - | OPI3 | -
r_2510No1: phosphatidyl-N,N-dimethylethanolamine methyltransferase (1-18:0, 2-18:1), ER membrane (No1) | S-adenosyl-L-methionine [endoplasmic reticulum membrane] + phosphatidyl-N,N-dimethylethanolamine (1-18:0, 2-18:1) [endoplasmic reticulum membrane] + 3.9683e-05 prot_A0A0L8RH39 [cytoplasm] → H+ [endoplasmic reticulum membrane] + S-adenosyl-L-homocysteine [endoplasmic reticulum membrane] + phosphatidylcholine (1-18:0, 2-18:1) [endoplasmic reticulum membrane] | several | - | OPI3 | -
r_2494No2: PE methyltransferase (1-18:0, 2-18:1), ER membrane (No2) | 3.9683e-05 prot_A0A0L8RH39 [cytoplasm] + pmet_r_2494 [endoplasmic reticulum membrane] → H+ [endoplasmic reticulum membrane] + S-adenosyl-L-homocysteine [endoplasmic reticulum membrane] + phosphatidyl-N-methylethanolamine (1-18:0, 2-18:1) [endoplasmic reticulum membrane] | several | - | OPI3 | -
r_2534: cholinephosphotransferase (1-18:0, 2-18:1), ER membrane | diglyceride (1-18:0, 2-18:1) + CDP-choline → H+ + CMP + phosphatidylcholine (1-18:0, 2-18:1) | endoplasmic reticulum membrane | 2.7.8.1, 2.7.8.2 | EPT1 or CPT1 | -
r_2438No1: CDP-diacylglycerol synthase (1-18:0, 2-18:1), ER membrane (No1) | H+ [endoplasmic reticulum membrane] + phosphatidate (1-18:0, 2-18:1) [endoplasmic reticulum membrane] + CTP [endoplasmic reticulum membrane] + 3.1141e-05 prot_A0A0L8RNI6 [cytoplasm] → diphosphate [endoplasmic reticulum membrane] + CDP-diacylglycerol (1-18:0, 2-18:1) [endoplasmic reticulum membrane] | several | - | CDS1 | -
r_2452No1: PS synthase (1-18:0, 2-18:1), ER membrane (No1) | CDP-diacylglycerol (1-18:0, 2-18:1) [endoplasmic reticulum membrane] + L-serine [endoplasmic reticulum membrane] + 0.00017921 prot_A0A0L8RKF8 [cytoplasm] → H+ [endoplasmic reticulum membrane] + CMP [endoplasmic reticulum membrane] + phosphatidyl-L-serine (1-18:0, 2-18:1) [endoplasmic reticulum membrane] | several | - | CHO1 | -
r_2438_REVNo1: CDP-diacylglycerol synthase (1-18:0, 2-18:1), ER membrane (reversible) (No1) | diphosphate [endoplasmic reticulum membrane] + CDP-diacylglycerol (1-18:0, 2-18:1) [endoplasmic reticulum membrane] + 3.1141e-05 prot_A0A0L8RNI6 [cytoplasm] → H+ [endoplasmic reticulum membrane] + phosphatidate (1-18:0, 2-18:1) [endoplasmic reticulum membrane] + CTP [endoplasmic reticulum membrane] | several | - | CDS1 | -
r_2519: DAG kinase (1-18:1, 2-18:1), ER membrane | diglyceride (1-18:1, 2-18:1) + CTP → H+ + phosphatidate (1-18:1, 2-18:1) + CDP | endoplasmic reticulum membrane | 2.7.1.174 | DGK1 | -
r_2351: PA phosphatase (1-18:1, 2-18:1), ER membrane | H2O + phosphatidate (1-18:1, 2-18:1) → phosphate + diglyceride (1-18:1, 2-18:1) | endoplasmic reticulum membrane | 3.1.3.4 | PAH1 | -
r_2527: ethanolaminephosphotransferase (1-18:1, 2-18:1), ER membrane | diglyceride (1-18:1, 2-18:1) + CDP-ethanolamine → H+ + CMP + phosphatidylethanolamine (1-18:1, 2-18:1) | endoplasmic reticulum membrane | 2.7.8.1, 2.7.8.2 | EPT1 | -
arm_r_2495: PE methyltransferase (1-18:1, 2-18:1), ER membrane (arm) | S-adenosyl-L-methionine + phosphatidylethanolamine (1-18:1, 2-18:1) → pmet_r_2495 | endoplasmic reticulum membrane | - | CHO2 or OPI3 | -
r_2495No1: PE methyltransferase (1-18:1, 2-18:1), ER membrane (No1) | 9.7012e-06 prot_A0A0L8RJQ0 [cytoplasm] + pmet_r_2495 [endoplasmic reticulum membrane] → H+ [endoplasmic reticulum membrane] + S-adenosyl-L-homocysteine [endoplasmic reticulum membrane] + phosphatidyl-N-methylethanolamine (1-18:1, 2-18:1) [endoplasmic reticulum membrane] | several | - | CHO2 | -
r_2503No1: phosphatidyl-N-methylethanolamine methyltransferase (1-18:1, 2-18:1), ER membrane (No1) | S-adenosyl-L-methionine [endoplasmic reticulum membrane] + phosphatidyl-N-methylethanolamine (1-18:1, 2-18:1) [endoplasmic reticulum membrane] + 3.9683e-05 prot_A0A0L8RH39 [cytoplasm] → H+ [endoplasmic reticulum membrane] + S-adenosyl-L-homocysteine [endoplasmic reticulum membrane] + phosphatidyl-N,N-dimethylethanolamine (1-18:1, 2-18:1) [endoplasmic reticulum membrane] | several | - | OPI3 | -
r_2511No1: phosphatidyl-N,N-dimethylethanolamine methyltransferase (1-18:1, 2-18:1), ER membrane (No1) | S-adenosyl-L-methionine [endoplasmic reticulum membrane] + phosphatidyl-N,N-dimethylethanolamine (1-18:1, 2-18:1) [endoplasmic reticulum membrane] + 3.9683e-05 prot_A0A0L8RH39 [cytoplasm] → H+ [endoplasmic reticulum membrane] + S-adenosyl-L-homocysteine [endoplasmic reticulum membrane] + phosphatidylcholine (1-18:1, 2-18:1) [endoplasmic reticulum membrane] | several | - | OPI3 | -
r_2495No2: PE methyltransferase (1-18:1, 2-18:1), ER membrane (No2) | 3.9683e-05 prot_A0A0L8RH39 [cytoplasm] + pmet_r_2495 [endoplasmic reticulum membrane] → H+ [endoplasmic reticulum membrane] + S-adenosyl-L-homocysteine [endoplasmic reticulum membrane] + phosphatidyl-N-methylethanolamine (1-18:1, 2-18:1) [endoplasmic reticulum membrane] | several | - | OPI3 | -
r_2535: cholinephosphotransferase (1-18:1, 2-18:1), ER membrane | diglyceride (1-18:1, 2-18:1) + CDP-choline → H+ + CMP + phosphatidylcholine (1-18:1, 2-18:1) | endoplasmic reticulum membrane | 2.7.8.1, 2.7.8.2 | EPT1 or CPT1 | -
r_2439No1: CDP-diacylglycerol synthase (1-18:1, 2-18:1), ER membrane (No1) | H+ [endoplasmic reticulum membrane] + phosphatidate (1-18:1, 2-18:1) [endoplasmic reticulum membrane] + CTP [endoplasmic reticulum membrane] + 3.1141e-05 prot_A0A0L8RNI6 [cytoplasm] → diphosphate [endoplasmic reticulum membrane] + CDP-diacylglycerol (1-18:1, 2-18:1) [endoplasmic reticulum membrane] | several | - | CDS1 | -
r_2453No1: PS synthase (1-18:1, 2-18:1), ER membrane (No1) | CDP-diacylglycerol (1-18:1, 2-18:1) [endoplasmic reticulum membrane] + L-serine [endoplasmic reticulum membrane] + 0.00017921 prot_A0A0L8RKF8 [cytoplasm] → H+ [endoplasmic reticulum membrane] + CMP [endoplasmic reticulum membrane] + phosphatidyl-L-serine (1-18:1, 2-18:1) [endoplasmic reticulum membrane] | several | - | CHO1 | -
r_2439_REVNo1: CDP-diacylglycerol synthase (1-18:1, 2-18:1), ER membrane (reversible) (No1) | diphosphate [endoplasmic reticulum membrane] + CDP-diacylglycerol (1-18:1, 2-18:1) [endoplasmic reticulum membrane] + 3.1141e-05 prot_A0A0L8RNI6 [cytoplasm] → H+ [endoplasmic reticulum membrane] + phosphatidate (1-18:1, 2-18:1) [endoplasmic reticulum membrane] + CTP [endoplasmic reticulum membrane] | several | - | CDS1 | -
r_2520: ethanolaminephosphotransferase (1-16:0, 2-16:1), ER membrane | diglyceride (1-16:0, 2-16:1) + CDP-ethanolamine → H+ + CMP + phosphatidylethanolamine (1-16:0, 2-16:1) | endoplasmic reticulum membrane | 2.7.8.1, 2.7.8.2 | EPT1 | -
arm_r_2488: PE methyltransferase (1-16:0, 2-16:1), ER membrane (arm) | phosphatidylethanolamine (1-16:0, 2-16:1) + S-adenosyl-L-methionine → pmet_r_2488 | endoplasmic reticulum membrane | - | CHO2 or OPI3 | -